1,2-propanediol degradation in Romboutsia lituseburensis DSM 797

Class: Polyol metabolism. Proteins placed by automatic annotation (unreviewed entries).

Member: phosphate propanoyltransferase (EC 2.3.1.222). Genes: SAMN04515677_10178 (A0A1G9I2Q5), SAMN04515677_105222 (A0A1G9QI61)
  propanoyl-CoA + phosphate = propanoyl phosphate + CoA [RHEA:28046]
